Aminoacyl-tRNA biosynthesis - Cobetia amphilecti
KEGG pathway camh00970
Organism: Cobetia amphilecti (Prokaryotes > Bacteria > other Gammaproteobacteria > Cobetia)
Projected from a reference pathway through KEGG orthologs, so not all of it need apply to this organism.
Class: Genetic Information Processing > Translation

[Reactions]
* L-Tyrosine => L-Tyrosyl-tRNA(Tyr). ATP + L-Tyrosine + tRNA(Tyr) <=> AMP + Diphosphate + L-Tyrosyl-tRNA(Tyr) (R02918, EC 6.1.1.1). Catalysed by tyrosyl-tRNA synthetase: tyrS (LCW13_00995).
* L-Alanine => L-Alanyl-tRNA. ATP + L-Alanine + tRNA(Ala) <=> AMP + Diphosphate + L-Alanyl-tRNA (R03038, EC 6.1.1.7). Catalysed by alanyl-tRNA synthetase: alaS (LCW13_15265).
* L-Arginine => L-Arginyl-tRNA(Arg). ATP + L-Arginine + tRNA(Arg) <=> AMP + Diphosphate + L-Arginyl-tRNA(Arg) (R03646, EC 6.1.1.19). Catalysed by arginyl-tRNA synthetase: argS (LCW13_15380).
* L-Asparaginyl-tRNA(Asn) => L-Aspartyl-tRNA(Asn). L-Asparaginyl-tRNA(Asn) + L-Glutamate + Orthophosphate + ADP <=> L-Aspartyl-tRNA(Asn) + L-Glutamine + ATP + H2O (R04212, EC 6.3.5.6). Catalysed by aspartyl-tRNA(Asn)/glutamyl-tRNA(Gln) amidotransferase subunit A: gatA (LCW13_03460), LCW13_07250, LCW13_07525, LCW13_07675; aspartyl-tRNA(Asn)/glutamyl-tRNA(Gln) amidotransferase subunit B: gatB (LCW13_03455); aspartyl-tRNA(Asn)/glutamyl-tRNA(Gln) amidotransferase subunit C: gatC (LCW13_03465).
* L-Cysteine => L-Cysteinyl-tRNA(Cys). ATP + L-Cysteine + tRNA(Cys) <=> AMP + Diphosphate + L-Cysteinyl-tRNA(Cys) (R03650, EC 6.1.1.16). Catalysed by cysteinyl-tRNA synthetase: cysS (LCW13_12395).
* L-Glutamine => Glutaminyl-tRNA. ATP + L-Glutamine + tRNA(Gln) <=> AMP + Diphosphate + Glutaminyl-tRNA (R03652, EC 6.1.1.18). Catalysed by glutaminyl-tRNA synthetase: LCW13_12400.
* Glutaminyl-tRNA => L-Glutamyl-tRNA(Gln). Glutaminyl-tRNA + L-Glutamate + Orthophosphate + ADP <=> L-Glutamyl-tRNA(Gln) + L-Glutamine + ATP + H2O (R03905, EC 6.3.5.7). Catalysed by aspartyl-tRNA(Asn)/glutamyl-tRNA(Gln) amidotransferase subunit A: gatA, LCW13_07250, LCW13_07525, LCW13_07675; aspartyl-tRNA(Asn)/glutamyl-tRNA(Gln) amidotransferase subunit B: gatB; aspartyl-tRNA(Asn)/glutamyl-tRNA(Gln) amidotransferase subunit C: gatC.
* Glycine => Glycyl-tRNA(Gly). ATP + Glycine + tRNA(Gly) <=> AMP + Diphosphate + Glycyl-tRNA(Gly) (R03654, EC 6.1.1.14). Catalysed by glycyl-tRNA synthetase alpha chain: glyQ (LCW13_00045); glycyl-tRNA synthetase beta chain: glyS (LCW13_00040).
* L-Histidine => L-Histidyl-tRNA(His). ATP + L-Histidine + tRNA(His) <=> AMP + Diphosphate + L-Histidyl-tRNA(His) (R03655, EC 6.1.1.21). Catalysed by histidyl-tRNA synthetase: hisS (LCW13_14500).
* L-Isoleucine => L-Isoleucyl-tRNA(Ile). ATP + L-Isoleucine + tRNA(Ile) <=> AMP + Diphosphate + L-Isoleucyl-tRNA(Ile) (R03656, EC 6.1.1.5). Catalysed by isoleucyl-tRNA synthetase: ileS (LCW13_16295).
* L-Leucine => L-Leucyl-tRNA. ATP + L-Leucine + tRNA(Leu) <=> AMP + Diphosphate + L-Leucyl-tRNA (R03657, EC 6.1.1.4). Catalysed by leucyl-tRNA synthetase: leuS (LCW13_03100).
* L-Lysine => L-Lysyl-tRNA. ATP + L-Lysine + tRNA(Lys) <=> AMP + Diphosphate + L-Lysyl-tRNA (R03658, EC 6.1.1.6). Catalysed by lysyl-tRNA synthetase, class II: lysS (LCW13_15800).
* L-Methionine => L-Methionyl-tRNA. ATP + L-Methionine + tRNA(Met) <=> AMP + Diphosphate + L-Methionyl-tRNA (R03659, EC 6.1.1.10). Catalysed by methionyl-tRNA synthetase: metG (LCW13_11700).
* L-Methionyl-tRNA + 10-Formyltetrahydrofolate <=> Tetrahydrofolate + N-Formylmethionyl-tRNA (R03940, EC 2.1.2.9). Catalysed by methionyl-tRNA formyltransferase: fmt (LCW13_14585).
* L-Phenylalanine => L-Phenylalanyl-tRNA(Phe). ATP + L-Phenylalanine + tRNA(Phe) <=> AMP + Diphosphate + L-Phenylalanyl-tRNA(Phe) (R03660, EC 6.1.1.20). Catalysed by phenylalanyl-tRNA synthetase alpha chain: pheS (LCW13_12120); phenylalanyl-tRNA synthetase beta chain: pheT (LCW13_12115).
* L-Proline => L-Prolyl-tRNA(Pro). ATP + L-Proline + tRNA(Pro) <=> AMP + Diphosphate + L-Prolyl-tRNA(Pro) (R03661, EC 6.1.1.15). Catalysed by prolyl-tRNA synthetase: LCW13_12825.
* L-Serine => L-Seryl-tRNA(Ser). ATP + L-Serine + tRNA(Ser) <=> AMP + Diphosphate + L-Seryl-tRNA(Ser) (R03662, EC 6.1.1.11). Catalysed by seryl-tRNA synthetase: serS (LCW13_04025).
* L-Threonine => L-Threonyl-tRNA(Thr). ATP + L-Threonine + tRNA(Thr) <=> AMP + Diphosphate + L-Threonyl-tRNA(Thr) (R03663, EC 6.1.1.3). Catalysed by threonyl-tRNA synthetase: thrS (LCW13_12140).
* L-Tryptophan => L-Tryptophanyl-tRNA(Trp). ATP + L-Tryptophan + tRNA(Trp) <=> AMP + Diphosphate + L-Tryptophanyl-tRNA(Trp) (R03664, EC 6.1.1.2). Catalysed by tryptophanyl-tRNA synthetase: LCW13_14860, LCW13_15675.
* L-Valine => L-Valyl-tRNA(Val). ATP + L-Valine + tRNA(Val) <=> AMP + Diphosphate + L-Valyl-tRNA(Val) (R03665, EC 6.1.1.9). Catalysed by valyl-tRNA synthetase: LCW13_01460.
* L-Aspartate => L-Aspartyl-tRNA(Asp). tRNA(Asp) + L-Aspartate + ATP <=> L-Aspartyl-tRNA(Asp) + Diphosphate + AMP (R05577, EC 6.1.1.12). Catalysed by aspartyl-tRNA synthetase: aspS (LCW13_08790).
* L-Glutamate => L-Glutamyl-tRNA(Glu). tRNA(Glu) + L-Glutamate + ATP <=> L-Glutamyl-tRNA(Glu) + Diphosphate + AMP (R05578, EC 6.1.1.17). Catalysed by glutamyl-tRNA synthetase: gltX (LCW13_02605).
* L-Serine => L-Seryl-tRNA(Sec). ATP + L-Serine + tRNA(Sec) <=> AMP + Diphosphate + L-Seryl-tRNA(Sec) (R08218, EC 6.1.1.11). Catalysed by seryl-tRNA synthetase: serS.

[Other genes on the map]
* LCW13_02610: tRNA-Ala [K14218]
* LCW13_12770: tRNA-Ala [K14218]
* LCW13_12775: tRNA-Ala [K14218]
* LCW13_02970: tRNA-Ala [K14218]
* LCW13_15865: tRNA-Ala [K14218]
* LCW13_16930: tRNA-Arg [K14219]
* LCW13_15240: tRNA-Arg [K14219]
* LCW13_15245: tRNA-Arg [K14219]
* LCW13_05275: tRNA-Arg [K14219]
* LCW13_12375: tRNA-Arg [K14219]
* LCW13_03280: tRNA-Asn [K14220]
* LCW13_03285: tRNA-Asn [K14220]
* LCW13_03290: tRNA-Asn [K14220]
* LCW13_01595: tRNA-Asp [K14221]
* LCW13_01600: tRNA-Asp [K14221]
* LCW13_01610: tRNA-Asp [K14221]
* LCW13_12805: tRNA-Cys [K14222]
* LCW13_01120: tRNA-Gln [K14223]
* LCW13_01135: tRNA-Gln [K14223]
* LCW13_03340: tRNA-Gln [K14223]
* LCW13_02615: tRNA-Glu [K14224]
* LCW13_13905: tRNA-Glu [K14224]
* LCW13_13915: tRNA-Glu [K14224]
* LCW13_13925: tRNA-Glu [K14224]
* LCW13_13935: tRNA-Glu [K14224]
* LCW13_12800: tRNA-Gly [K14225]
* LCW13_16680: tRNA-Gly [K14225]
* LCW13_05770: tRNA-Gly [K14225]
* LCW13_13900: tRNA-Gly [K14225]
* LCW13_13910: tRNA-Gly [K14225]
* LCW13_13920: tRNA-Gly [K14225]
* LCW13_13930: tRNA-Gly [K14225]
* LCW13_12365: tRNA-His [K14226]
* LCW13_12370: tRNA-His [K14226]
* LCW13_02965: tRNA-Ile [K14227]
* LCW13_15870: tRNA-Ile [K14227]
* LCW13_01655: tRNA-Leu [K14228]
* LCW13_12810: tRNA-Leu [K14228]
* LCW13_04060: tRNA-Leu [K14228]
* LCW13_01660: tRNA-Leu [K14228]
* LCW13_01665: tRNA-Leu [K14228]
* LCW13_01670: tRNA-Leu [K14228]
* LCW13_00835: tRNA-Leu [K14228]
* LCW13_14415: tRNA-Leu [K14228]
* LCW13_14825: tRNA-Lys [K14229]
* LCW13_14830: tRNA-Lys [K14229]
* LCW13_14835: tRNA-Lys [K14229]
* LCW13_14840: tRNA-Lys [K14229]
* LCW13_00840: tRNA-Met [K14230]
* LCW13_02410: tRNA-Ile [K14230]
* LCW13_03275: tRNA-Met [K14230]
* LCW13_03305: tRNA-Met [K14230]
* LCW13_15995: tRNA-Met [K14230]
* LCW13_16000: tRNA-Met [K14230]
* LCW13_16005: tRNA-Met [K14230]
* LCW13_01115: tRNA-Phe [K14231]
* LCW13_01130: tRNA-Phe [K14231]
* LCW13_12380: tRNA-Pro [K14232]
* LCW13_16340: tRNA-Pro [K14232]
* LCW13_09665: tRNA-Pro [K14232]
* LCW13_15250: tRNA-Ser [K14233]
* LCW13_13870: tRNA-Ser [K14233]
* LCW13_06420: tRNA-Ser [K14233]
* LCW13_06425: tRNA-Ser [K14233]
* LCW13_01125: tRNA-Thr [K14234]
* LCW13_16675: tRNA-Thr [K14234]
* LCW13_16670: tRNA-Trp [K14235]
* LCW13_16685: tRNA-Tyr [K14236]
* LCW13_12015: tRNA-Val [K14237]
* LCW13_12020: tRNA-Val [K14237]
* LCW13_12025: tRNA-Val [K14237]
* LCW13_01590: tRNA-Val [K14237]
* LCW13_01605: tRNA-Val [K14237]
